# Phenylalanine, tyrosine and tryptophan biosynthesis - Cloacibacillus porcorum
KEGG pathway cpor00400
Organism: Cloacibacillus porcorum (Prokaryotes > Bacteria > Synergistota > Cloacibacillus)
Genes are placed on KEGG's reference pathway by orthology. The organism may not use every step.
Class: Metabolism > Amino acid metabolism

[Tryptophan biosynthesis, chorismate => tryptophan (module M00023, partly present)]
(1) Chorismate => Anthranilate. Reaction R00985 or R00986. No gene is listed for this step.
(2) Anthranilate <=> N-(5-Phospho-D-ribosyl)anthranilate. N-(5-Phospho-D-ribosyl)anthranilate + Diphosphate <=> Anthranilate + 5-Phospho-alpha-D-ribose 1-diphosphate (R01073, EC 2.4.2.18). Catalysed by anthranilate phosphoribosyltransferase: BED41_09145.
(3) N-(5-Phospho-D-ribosyl)anthranilate <=> 1-(2-Carboxyphenylamino)-1-deoxy-D-ribulose 5-phosphate (R03509, EC 5.3.1.24). Catalysed by phosphoribosylanthranilate isomerase: BED41_09135.
(4) 1-(2-Carboxyphenylamino)-1-deoxy-D-ribulose 5-phosphate <=> Indoleglycerol phosphate. 1-(2-Carboxyphenylamino)-1-deoxy-D-ribulose 5-phosphate <=> Indoleglycerol phosphate + CO2 + H2O (R03508, EC 4.1.1.48). Catalysed by indole-3-glycerol phosphate synthase: BED41_09140.
(5) Indoleglycerol phosphate <=> L-Tryptophan. L-Serine + Indoleglycerol phosphate <=> L-Tryptophan + D-Glyceraldehyde 3-phosphate + H2O (R02722, EC 4.2.1.20). Catalysed by tryptophan synthase alpha chain: BED41_09125; tryptophan synthase beta chain: BED41_07155, BED41_09130.

[Tyrosine biosynthesis, chorismate => HPP => tyrosine (module M00025, partly present)]
(1) Chorismate <=> Prephenate (R01715, EC 5.4.99.5). Catalysed by chorismate mutase / prephenate dehydratase: BED41_05440, BED41_05445.
(2) Prephenate <=> 3-(4-Hydroxyphenyl)pyruvate. Prephenate + NAD+ <=> 3-(4-Hydroxyphenyl)pyruvate + CO2 + NADH + H+ (R01728, EC 1.3.1.12). Catalysed by prephenate dehydrogenase: BED41_05460.
(3) 3-(4-Hydroxyphenyl)pyruvate <=> L-Tyrosine. L-Tyrosine + 2-Oxoglutarate <=> 3-(4-Hydroxyphenyl)pyruvate + L-Glutamate (R00734, EC 2.6.1.1, 2.6.1.9). Catalysed by aspartate aminotransferase: BED41_10895; histidinol-phosphate aminotransferase: BED41_14820.

[Further reactions]
  3-Dehydroquinate <=> 3-Dehydroshikimate. 3-Dehydroquinate <=> 3-Dehydroshikimate + H2O (R03084, EC 4.2.1.10). Catalysed by 3-dehydroquinate dehydratase I: BED41_01790.
  3-Dehydroshikimate <=> Shikimate. Shikimate + NADP+ <=> 3-Dehydroshikimate + NADPH + H+ (R02413, EC 1.1.1.25). Catalysed by shikimate dehydrogenase: BED41_01880.
  Shikimate 3-phosphate <=> 5-O-(1-Carboxyvinyl)-3-phosphoshikimate. Phosphoenolpyruvate + Shikimate 3-phosphate <=> Orthophosphate + 5-O-(1-Carboxyvinyl)-3-phosphoshikimate (R03460, EC 2.5.1.19). Catalysed by 3-phosphoshikimate 1-carboxyvinyltransferase: BED41_05455.
  5-O-(1-Carboxyvinyl)-3-phosphoshikimate => Chorismate. 5-O-(1-Carboxyvinyl)-3-phosphoshikimate <=> Chorismate + Orthophosphate (R01714, EC 4.2.3.5). Catalysed by chorismate synthase: BED41_05450.
  Prephenate => Phenylpyruvate. Prephenate <=> Phenylpyruvate + H2O + CO2 (R01373, EC 4.2.1.51). Catalysed by chorismate mutase / prephenate dehydratase: BED41_05440, BED41_05445.
  Phenylpyruvate <=> L-Phenylalanine. L-Phenylalanine + 2-Oxoglutarate <=> Phenylpyruvate + L-Glutamate (R00694, EC 2.6.1.1, 2.6.1.9). Catalysed by aspartate aminotransferase: BED41_10895; histidinol-phosphate aminotransferase: BED41_14820.
  L-Arogenate => L-Phenylalanine. L-Arogenate <=> L-Phenylalanine + H2O + CO2 (R00691, EC 4.2.1.51). Catalysed by chorismate mutase / prephenate dehydratase: BED41_05440, BED41_05445.
  Indoleglycerol phosphate <=> Indole. Indoleglycerol phosphate <=> Indole + D-Glyceraldehyde 3-phosphate (R02340, EC 4.2.1.20). Catalysed by tryptophan synthase alpha chain: BED41_09125; tryptophan synthase beta chain: BED41_07155, BED41_09130.
  Indole => L-Tryptophan. L-Serine + Indole <=> L-Tryptophan + H2O (R00674, EC 4.2.1.20). Catalysed by tryptophan synthase alpha chain: BED41_09125; tryptophan synthase beta chain: BED41_07155, BED41_09130.

[Compounds on the reference map, across all species]
Phosphoenolpyruvate; L-Tryptophan; L-Phenylalanine; L-Tyrosine; Anthranilate; 5-Phospho-alpha-D-ribose 1-diphosphate; Phenylpyruvate; 3,4-Dihydroxybenzoate; Chorismate; Prephenate; D-Erythrose 4-phosphate; Quinate; D-Fructose 1,6-bisphosphate; L-Aspartate 4-semialdehyde; Indole; Shikimate; 3-Hydroxybenzoate; L-Arogenate; 3-Dehydroquinate; D-Fructose 1-phosphate; 3-(4-Hydroxyphenyl)pyruvate; 5-O-(1-Carboxyvinyl)-3-phosphoshikimate; 1-(2-Carboxyphenylamino)-1-deoxy-D-ribulose 5-phosphate; 3-Dehydroshikimate; Shikimate 3-phosphate; Indoleglycerol phosphate; N-(5-Phospho-D-ribosyl)anthranilate; 2-Dehydro-3-deoxy-D-arabino-heptonate 7-phosphate; 6-Deoxy-5-ketofructose 1-phosphate; 2-Amino-3,7-dideoxy-D-threo-hept-6-ulosonic acid; L-Homophenylalanine; 2-Oxo-4-phenylbutyric acid; 2-Benzylmalic acid; 3-Benzylmalic acid; (4R,5R)-4,5-Dihydroxycyclohexa-1(6),2-diene-1-carboxylate

[Related pathways]
  Glycolysis / Gluconeogenesis; Pentose phosphate pathway; Tyrosine metabolism; Phenylalanine metabolism; Benzoate degradation; Tryptophan metabolism; Folate biosynthesis; Biosynthesis of siderophore group nonribosomal peptides
